Pyridoxal 5'-phosphate biosynthesis in Butyricicoccus porcorum

Class: Cofactor biosynthesis. Proteins placed by automatic annotation (unreviewed entries).

Member: pyridoxal 5'-phosphate synthase (glutamine hydrolyzing) (EC 4.3.3.6). Genes: pdxS (CBW42_04415, A0A252F534)
  aldehydo-D-ribose 5-phosphate + D-glyceraldehyde 3-phosphate + L-glutamine = pyridoxal 5'-phosphate + L-glutamate + phosphate + 3 H2O + H(+) [RHEA:31507]
Member: pyridoxal 5'-phosphate synthase (glutamine hydrolyzing) (EC 4.3.3.6); glutaminase (EC 3.5.1.2). Genes: pdxT (CBW42_04410, A0A252F5P5)
  aldehydo-D-ribose 5-phosphate + D-glyceraldehyde 3-phosphate + L-glutamine = pyridoxal 5'-phosphate + L-glutamate + phosphate + 3 H2O + H(+) [RHEA:31507]
  L-glutamine + H2O = L-glutamate + NH4(+) [RHEA:15889]
